RNA biosynthesis > organelle machinery > RNA polymerase activities > plastid-encoded RNA polymerase (PEP) complex > core components > core component RpoC2
Lotus japonicus, MapMan bin assignment (PLAZA 5.0)

Identifier: 15.6.1.2.1.4
Parent bin: RNA biosynthesis > organelle machinery > RNA polymerase activities > plastid-encoded RNA polymerase (PEP) complex > core components

Genes assigned to this bin (2):
- LjContig00318g0011041
- LjContig00489g0015528
